Organism: Eulacestoma nigropectus. Proteins placed by automatic annotation (unreviewed entries).

Other members. Genes: Cox4i1 (EULNIG_R07573, A0A7K8CNA5), Cox7c (EULNIG_R06104, A0A7K8DC84), Cox6a1 (EULNIG_R04826, A0A7K8DDJ5), Cox7b (EULNIG_R03740, A0A7K8DEB3), Cox5a (EULNIG_R11639, A0A7K8DG53)

Pathway: oxidative phosphorylation (energy metabolism) in Eulacestoma nigropectus.
